AGORA2 Enterococcus faecalis ERR1204025: Fatty acid oxidation
Organism: Enterococcus faecalis ERR1204025
3 reactions and 5 genes.

1. Acetyl Coenzyme A Carboxylase, EC 6.4.1.2
   Acetyl-CoA + ATP + Bicarbonate -> ADP + proton + Malonyl-CoA + hydrogenphosphate  (cytosol)
   Genes: ERR1204025.contigs.RAST.CDS.2561

2. Malonyl Coenzyme A-Acp Transacylase, EC 2.3.1.85
   acyl carrier protein + Malonyl-CoA <-> Coenzyme A + Malonyl-[acyl-carrier protein]  (cytosol)
   Genes: ERR1204025.contigs.RAST.CDS.476

3. Acetyl Coenzyme A Acp Transacylase, EC 2.3.1.38
   acyl carrier protein + Acetyl-CoA <-> Acetyl-ACP + Coenzyme A  (cytosol)
   Genes: ERR1204025.contigs.RAST.CDS.473 and (ERR1204025.contigs.RAST.CDS.1135 or ERR1204025.contigs.RAST.CDS.478)

Genes: ERR1204025.contigs.RAST.CDS.2561, ERR1204025.contigs.RAST.CDS.473, ERR1204025.contigs.RAST.CDS.1135, ERR1204025.contigs.RAST.CDS.478, ERR1204025.contigs.RAST.CDS.476